Fatty acid beta-oxidation in Streptomyces mesophilus

Class: Lipid metabolism. Proteins placed by automatic annotation (unreviewed entries).

Member: 3-hydroxyacyl-CoA dehydrogenase (EC 1.1.1.35). Genes: G6045_03900 (A0A6G4XCE3), G6045_28950 (A0A6G4XQ24)
  a (3S)-3-hydroxyacyl-CoA + NAD(+) = a 3-oxoacyl-CoA + NADH + H(+) [RHEA:22432]
